A KEGG organism pathway
Organism: Amycolatopsis keratiniphila (Prokaryotes > Bacteria > Actinomycetota > Amycolatopsis)
Genes are placed on KEGG's reference pathway by orthology. The organism may not use every step.

Reactions
* Anthraniloyl-CoA => 2-Methylquinolin-4-ol. Anthraniloyl-CoA + 2 Malonyl-CoA <=> 2-Methylquinolin-4-ol + 3 CO2 + 3 CoA (R12049, EC 2.3.1.-). Catalysed by acyl carrier protein: acpP (AORI_0715), acpP (AORI_3017), AORI_6608, acpP (AORI_4851), acpP (AORI_5807), acpP (AORI_3315).
* O-Phospho-L-serine => N-[(2S)-2-Amino-2-carboxyethyl]-L-glutamate. O-Phospho-L-serine + L-Glutamate <=> N-[(2S)-2-Amino-2-carboxyethyl]-L-glutamate + Orthophosphate (R11705, EC 2.5.1.140). Catalysed by N-(2-amino-2-carboxyethyl)-L-glutamate synthase: cysK (AORI_4007).

The pathway described above: Biosynthesis of various antibiotics - Amycolatopsis keratiniphila
KEGG pathway aoi00998
Class: Metabolism > Biosynthesis of other secondary metabolites
